Amino acid metabolism

Organism: Dioscorea rotundata
Source: Plant Reactome R-DRO-2744343; GO: amino acid metabolic process (GO:0006520)

Inferred computationally, by protein orthology, from the curated rice pathway; names of forms and residue numbers follow that pathway's proteins.

Part of: Metabolism and regulation
Child pathways:
- Citrulline-nitric oxide cycle
- Methionine salvage pathway
- S-adenosyl-L-methionine cycle
- S-methylmethionine cycle
- Amino acid biosynthesis
- Amino acid catabolism

Genes (sub-pathways included) (180): DRNTG_00132, DRNTG_01237, DRNTG_01805, DRNTG_03351, DRNTG_06151, DRNTG_06447, DRNTG_07980, DRNTG_07985, DRNTG_08807, DRNTG_10190, DRNTG_11264, DRNTG_11517, DRNTG_14784, DRNTG_15318, DRNTG_19426, DRNTG_19736, DRNTG_21268, DRNTG_21665, DRNTG_22662, DRNTG_24813, DRNTG_24818, DRNTG_25506, DRNTG_28698, DRNTG_31357, DRNTG_33184, DRNTG_34808, LOC120249376, LOC120249778, LOC120249907, LOC120249934, LOC120249986, LOC120250371, LOC120250586, LOC120250684, LOC120251090, LOC120251125, LOC120251575, LOC120251641, LOC120252772, LOC120252955, LOC120253400, LOC120253503, LOC120254052, LOC120254179, LOC120254477, LOC120254911, LOC120255139, LOC120255533, LOC120255835, LOC120255893, LOC120256110, LOC120256461, LOC120256960, LOC120257349, LOC120257667, LOC120257860, LOC120257961, LOC120258022, LOC120258134, LOC120258344, LOC120258371, LOC120258543, LOC120259172, LOC120259174, LOC120259186, LOC120259277, LOC120259406, LOC120259421, LOC120259537, LOC120259566, LOC120260369, LOC120260413, LOC120260453, LOC120260906, LOC120261014, LOC120261094, LOC120261234, LOC120261312, LOC120261330, LOC120261482, LOC120261711, LOC120261814, LOC120261949, LOC120261955, LOC120262047, LOC120262093, LOC120262153, LOC120262512, LOC120262816, LOC120262818, LOC120262867, LOC120263386, LOC120263406, LOC120263466, LOC120263618, LOC120263635, LOC120263678, LOC120263759, LOC120263834, LOC120263970, LOC120264503, LOC120264782, LOC120265448, LOC120265606, LOC120265872, LOC120265916, LOC120266716, LOC120266724, LOC120266972, LOC120267005, LOC120267096, LOC120267102, LOC120267124, LOC120267486, LOC120267517, LOC120267535, LOC120267706, LOC120267711, LOC120267894, LOC120268961, LOC120269170, LOC120269971, LOC120270061, LOC120270501, LOC120270518, LOC120270637, LOC120270642, LOC120270650, LOC120270994, LOC120272430, LOC120273530, LOC120274117, LOC120274826, LOC120274865, LOC120274872, LOC120275106, LOC120275427, LOC120275433, LOC120275768, LOC120275870, LOC120275968, LOC120276011, LOC120276387, LOC120276512, LOC120277076, LOC120277252, LOC120277297, LOC120277306, LOC120277329, LOC120277444, LOC120277461, LOC120277508, LOC120277851, LOC120278186, LOC120278411, LOC120278724, LOC120279239, LOC120279466, LOC120279651, LOC120279652, LOC120279935, LOC120280332, LOC120280549, LOC120280625, LOC120280802, LOC120280803, LOC120280995, LOC120281172, LOC120282117, LOC120282125, LOC120282153, LOC120282204, LOC120282330, LOC120282373, LOC120282497, LOC120282559, LOC120283264, LOC120283286, LOC120283539, LOC120283628